One subsystem of Gut microbiome atlas model msp_0370, a genome-scale metabolic model of Anaeromassilibacillus sp. Marseille-P3371 / Clostridia bacterium UC5.1-1E11 (metagenomic species pangenome msp_0370): 4 reactions.
The model file names no subsystems; reactions are grouped by the subsystem or pathway that their identifiers have in BiGG, VMH, KEGG or MetaCyc, so a group may be only a fragment of its pathway.

1. D-Glucuronolactone:NAD+ oxidoreductase, EC 1.2.1.3
   2 H2O + NAD + Glucurone => NADH + 3 H+ + D-Glucarate  (cytosol)

2. D-galactarate hydro-lyase, EC 4.2.1.42
   D-Mucic acid => H2O + 5-Dehydro-4-deoxy-D-glucarate  (cytosol)

3. rxn07489, EC 3.1.3.-
   H2O + L-Galactose 1-phosphate => Phosphate + H+ + L-Galactose  (cytosol)

4. rxn07490, EC 1.1.1.122
   NAD + L-Galactose <=> NADH + H+ + L-Galactono-1,4-lactone  (cytosol)

Subsystem: Ascorbate and aldarate metabolism